Organism: Petunia axillaris
Source: MapMan bin assignment (PLAZA 5.0)

Genes assigned to this bin (3):
- Peaxi162Scf00204g00039
- Peaxi162Scf00320g00055
- Peaxi162Scf00906g00224

MapMan bin: Cellular respiration > oxidative phosphorylation > NADH dehydrogenase complex > non-core modules > beta subcomplex > component NDUFB4
Identifier: 2.4.1.4.2.4
Parent bin: Cellular respiration > oxidative phosphorylation > NADH dehydrogenase complex > non-core modules > beta subcomplex
